Pathway: Oxidative phosphorylation - Rugamonas sp. DEMB1
KEGG pathway rug00190
Organism: Rugamonas sp. DEMB1 (Prokaryotes > Bacteria > Betaproteobacteria > Rugamonas)
The steps and any description are KEGG's general ones. This genome's genes are matched to them by orthology.
Class: Metabolism > Energy metabolism

Genes
QC826_08105: NADH-quinone oxidoreductase subunit
QC826_08110: NADH-quinone oxidoreductase subunit
QC826_08115: NADH-quinone oxidoreductase subunit

Modules complete in this genome
Cytochrome c oxidase, cbb3-type (M00156)
Cytochrome bd ubiquinol oxidase (M00153)
NADH:quinone oxidoreductase, prokaryotes (M00144)
Succinate dehydrogenase, prokaryotes (M00149)
Cytochrome c oxidase, prokaryotes (M00155)
Cytochrome o ubiquinol oxidase (M00417)
F-type ATPase, prokaryotes and chloroplasts (M00157)
